GMP biosynthesis in Vagococcus elongatus

Class: Purine metabolism. Proteins placed by automatic annotation (unreviewed entries).

Sub-pathway: GMP from XMP (L-Gln route)
Step 1 of 1: GMP synthase (glutamine-hydrolyzing) (EC 6.3.5.2). Genes: guaA (CBF29_12645, A0A430ALZ1)
  XMP + L-glutamine + ATP + H2O = GMP + L-glutamate + AMP + diphosphate + 2 H(+) [RHEA:11680]
